Organism: Pan paniscus
Source: Rat Genome Database Pathway Ontology annotations
Evidence codes: ISO sequence orthology

Genes annotated directly: ISO from PID (36):
- GRIA2 (glutamate ionotropic receptor AMPA type subunit 2)
- JUP (junction plakoglobin)
- ROCK1 (Rho associated coiled-coil containing protein kinase 1)
- RHOA (ras homolog family member A)
- CALM2 (calmodulin 2)
- CTTN (cortactin)
- DAGLB (diacylglycerol lipase beta)
- LRP5 (LDL receptor related protein 5)
- PTPN11 (protein tyrosine phosphatase non-receptor type 11)
- PIP5K1C (phosphatidylinositol-4-phosphate 5-kinase type 1 gamma)
- FER (FER tyrosine kinase)
- PLCG1 (phospholipase C gamma 1)
- AXIN1 (axin 1)
- CTNNA1 (catenin alpha 1)
- CDH2 (cadherin 2)
- GAP43 (growth associated protein 43)
- RAC1 (Rac family small GTPase 1)
- MAPK8 (mitogen-activated protein kinase 8)
- CTNNB1 (catenin beta 1)
- CALM1 (calmodulin 1)
- FGFR1 (fibroblast growth factor receptor 1)
- CAMK2G (calcium/calmodulin dependent protein kinase II gamma)
- PIK3R1 (phosphoinositide-3-kinase regulatory subunit 1)
- GJA1 (gap junction protein alpha 1)
- KIF5B (kinesin family member 5B)
- DAGLA (diacylglycerol lipase alpha)
- CDC42 (cell division cycle 42)
- PIK3CA (phosphatidylinositol-4,5-bisphosphate 3-kinase catalytic subunit alpha)
- CNR1 (cannabinoid receptor 1)
- PTPN1 (protein tyrosine phosphatase non-receptor type 1)
- CTNND1 (catenin delta 1)
- DCTN1 (dynactin subunit 1)
- GSN (gelsolin)
- MAPRE1 (microtubule associated protein RP/EB family member 1)
- CALM3 (calmodulin 3)
- MYL2 (myosin light chain 2)

Pathway: N-cadherin signaling pathway
N-cadherin, or neuronal cadherin, is predominantly expressed in the brain. The pathway plays important roles in learning and memory.
Identifier: PW:0000993
Parent terms: is a classical cadherin signaling pathway
